# Phenylalanine, tyrosine and tryptophan biosynthesis - Brevundimonas intermedia
KEGG pathway bir00400
Organism: Brevundimonas intermedia (Prokaryotes > Bacteria > Alphaproteobacteria > Brevundimonas)
Projected from a reference pathway through KEGG orthologs, so not all of it need apply to this organism.
Only part of this genome's gene assignments is listed here.
Class: Metabolism > Amino acid metabolism

## Shikimate pathway, phosphoenolpyruvate + erythrose-4P => chorismate (module M00022, complete in this genome)
1) Phosphoenolpyruvate + D-Erythrose 4-phosphate => 2-Dehydro-3-deoxy-D-arabino-heptonate 7-phosphate. Reaction R01826.
2) 2-Dehydro-3-deoxy-D-arabino-heptonate 7-phosphate => 3-Dehydroquinate. 2-Dehydro-3-deoxy-D-arabino-heptonate 7-phosphate <=> 3-Dehydroquinate + Orthophosphate (R03083, EC 4.2.3.4). Catalysed by 3-dehydroquinate synthase: aroB (ACETKC_10375).
3) 3-Dehydroquinate <=> 3-Dehydroshikimate. 3-Dehydroquinate <=> 3-Dehydroshikimate + H2O (R03084, EC 4.2.1.10). Catalysed by 3-dehydroquinate dehydratase II: aroQ (ACETKC_11150).
4) 3-Dehydroshikimate <=> Shikimate. Reaction R02413.
5) Shikimate => Shikimate 3-phosphate. Reaction R02412.
6) Shikimate 3-phosphate <=> 5-O-(1-Carboxyvinyl)-3-phosphoshikimate. Phosphoenolpyruvate + Shikimate 3-phosphate <=> Orthophosphate + 5-O-(1-Carboxyvinyl)-3-phosphoshikimate (R03460, EC 2.5.1.19). Catalysed by 3-phosphoshikimate 1-carboxyvinyltransferase: aroA (ACETKC_01310).
7) 5-O-(1-Carboxyvinyl)-3-phosphoshikimate => Chorismate. 5-O-(1-Carboxyvinyl)-3-phosphoshikimate <=> Chorismate + Orthophosphate (R01714, EC 4.2.3.5). Catalysed by chorismate synthase: aroC (ACETKC_05500).

## Tryptophan biosynthesis, chorismate => tryptophan (module M00023, complete in this genome)
1) Chorismate => Anthranilate. Chorismate + Ammonia <=> Anthranilate + Pyruvate + H2O (R00985, EC 4.1.3.27). Catalysed by anthranilate synthase component I: trpE (ACETKC_09675). Alternatively: Chorismate + L-Glutamine <=> Anthranilate + Pyruvate + L-Glutamate (R00986, EC 4.1.3.27). Catalysed by anthranilate synthase component I: trpE.
2) Anthranilate <=> N-(5-Phospho-D-ribosyl)anthranilate. Reaction R01073.
3) N-(5-Phospho-D-ribosyl)anthranilate <=> 1-(2-Carboxyphenylamino)-1-deoxy-D-ribulose 5-phosphate. Reaction R03509.
4) 1-(2-Carboxyphenylamino)-1-deoxy-D-ribulose 5-phosphate <=> Indoleglycerol phosphate. 1-(2-Carboxyphenylamino)-1-deoxy-D-ribulose 5-phosphate <=> Indoleglycerol phosphate + CO2 + H2O (R03508, EC 4.1.1.48). Catalysed by indole-3-glycerol phosphate synthase: trpC (ACETKC_09695).
5) Indoleglycerol phosphate <=> L-Tryptophan. L-Serine + Indoleglycerol phosphate <=> L-Tryptophan + D-Glyceraldehyde 3-phosphate + H2O (R02722, EC 4.2.1.20). Catalysed by tryptophan synthase alpha chain: trpA (ACETKC_02330).

## Further reactions
* Chorismate <=> Prephenate (R01715, EC 5.4.99.5). Catalysed by chorismate mutase / prephenate dehydratase: ACETKC_08180.
* Prephenate => Phenylpyruvate. Prephenate <=> Phenylpyruvate + H2O + CO2 (R01373, EC 4.2.1.51). Catalysed by chorismate mutase / prephenate dehydratase: ACETKC_08180.
* Phenylpyruvate <=> L-Phenylalanine. L-Phenylalanine + 2-Oxoglutarate <=> Phenylpyruvate + L-Glutamate (R00694, EC 2.6.1.9). Catalysed by histidinol-phosphate aminotransferase: hisC (ACETKC_02165).
* 3-(4-Hydroxyphenyl)pyruvate <=> L-Tyrosine. L-Tyrosine + 2-Oxoglutarate <=> 3-(4-Hydroxyphenyl)pyruvate + L-Glutamate (R00734, EC 2.6.1.9). Catalysed by histidinol-phosphate aminotransferase: hisC.
* L-Arogenate => L-Phenylalanine. L-Arogenate <=> L-Phenylalanine + H2O + CO2 (R00691, EC 4.2.1.51). Catalysed by chorismate mutase / prephenate dehydratase: ACETKC_08180.
* Indoleglycerol phosphate <=> Indole. Indoleglycerol phosphate <=> Indole + D-Glyceraldehyde 3-phosphate (R02340, EC 4.2.1.20). Catalysed by tryptophan synthase alpha chain: trpA.
* Indole => L-Tryptophan. L-Serine + Indole <=> L-Tryptophan + H2O (R00674, EC 4.2.1.20). Catalysed by tryptophan synthase alpha chain: trpA.
* L-Phenylalanine => L-Tyrosine. Tetrahydrobiopterin + L-Phenylalanine + Oxygen <=> Dihydrobiopterin + L-Tyrosine + H2O (R01795, EC 1.14.16.1). Catalysed by phenylalanine-4-hydroxylase: phhA (ACETKC_12460).

## Modules complete in this genome
* Shikimate pathway, phosphoenolpyruvate + erythrose-4P => chorismate (M00022)
* Tryptophan biosynthesis, chorismate => tryptophan (M00023)
